A KEGG organism pathway
Organism: Thermocaproicibacter melissae (Prokaryotes > Bacteria > Clostridia > Thermocaproicibacter)
Projected from a reference pathway through KEGG orthologs, so not all of it need apply to this organism.

## Genes
NOG13_03440: V-type ATP synthase subunit A [K02117; EC 7.1.2.2, 7.2.2.1]
NOG13_03435: V-type ATP synthase subunit B [K02118]
NOG13_03465: V-type ATPase subunit [K02119]
NOG13_03430: V-type ATP synthase subunit D [K02120]
NOG13_03450: V-type ATP synthase subunit F [K02122]
NOG13_03460: V-type ATPase 116kDa subunit family protein [K02123]

The pathway described above: Oxidative phosphorylation - Thermocaproicibacter melissae
KEGG pathway tmel00190
Class: Metabolism > Energy metabolism
